Astrocytic Glutamate-Glutamine Uptake And Metabolism

Organism: Sus scrofa
Source: Reactome R-SSC-210455

Inferred computationally, by protein orthology, from the curated human pathway; names of forms and residue numbers follow that pathway's proteins.

Part of: Neurotransmitter uptake and metabolism In glial cells

Steps in order:

(1) glutamate uptake by astrocytes
L-Glu [extracellular region] → L-Glu [cytosol]
Catalyst: Astrocytic EAATs [plasma membrane], amino acid transmembrane transporter activity
Where:
  L-Glu = L-glutamate(1-)
  Astrocytic EAATs = any of SLC1A3, SLC1A2
Evidence (PubMed): 14730707
Leads to: step 2

(2) glutamate + NH4+ + ATP => glutamine + ADP + orthophosphate [GLUL]
L-Glu + ATP + NH4+ → ADP + H+ + Pi + L-Gln
Compartment: cytosol
Catalyst: GLUL decamer, glutamine synthetase activity (EC 6.3.1.2)
Where:
  L-Gln = L-glutamine zwitterion
  GLUL decamer = complex of 10 GLUL
Evidence (PubMed): 18005987, 16267323
Leads to: step 3
Leads on, in another pathway, to: glutamine + pyruvate => 2-oxoglutaramate + alanine (in Glutamate and glutamine metabolism)

(3) Glutamine transport from astrocytes
L-Gln [cytosol] → L-Gln [extracellular region]
Catalyst: SLC38A1 [plasma membrane], L-amino acid transmembrane transporter activity
Evidence (PubMed): 16516348
Leads on, in another pathway, to: glutamine + H2O => glutamate + NH4+ (GLS) (in Glutamate Neurotransmitter Release Cycle)

Participating genes (4): GLUL, SLC1A2, SLC1A3, SLC38A1